AGORA2 Blautia luti ERR1022471: Pentose and glucuronate interconversions
Organism: Blautia luti ERR1022471
7 reactions and 6 genes.

1. L-arabinitol:NADP oxidoreductase, EC 1.1.1.21
   L-arabinitol + NADP+ <=> L-arabinose + H+ + NADPH  (cytosol)
   Genes: ERR1022471.contigs.RAST.CDS.2879
   MetaNetX MNXR757

2. L-arabinose isomerase, EC 5.3.1.4
   L-arabinose <=> L-Ribulose  (cytosol)
   Genes: ERR1022471.contigs.RAST.CDS.198
   MetaNetX MNXR5440

3. Lacaldehyde reductase (R-propane-1,2-diol forming), NADPH, EC 1.1.1.21
   H+ + (R)-lactaldehyde + NADPH <=> (R)-propane-1,2-diol + NADP+  (cytosol)
   Genes: ERR1022471.contigs.RAST.CDS.1560
   MetaNetX MNXR15079

4. Mannonate oxidoreductase, EC 1.1.1.57
   D-Mannonate + NAD+ <=> D-Fructuronate + H+ + NADH  (cytosol)
   Genes: ERR1022471.contigs.RAST.CDS.2481
   MetaNetX MNXR3421

5. L-ribulose-phosphate 4-epimerase, EC 5.1.3.4
   L-Ribulose 5-phosphate <=> D-xylulose 5-phosphate(2-)  (cytosol)
   Genes: ERR1022471.contigs.RAST.CDS.3309
   MetaNetX MNXR4588

6. Rhamnulokinase, EC 2.7.1.5
   ATP + L-xylulose <=> ADP + H+ + L-Xylulose 1-phosphate  (cytosol)
   Genes: ERR1022471.contigs.RAST.CDS.1574
   MetaNetX MNXR73818

7. UDPglucoseNAD+ oxidoreductase, EC 1.1.1.22
   H2O + 2 NAD+ + UDPglucose <=> 3 H+ + 2 NADH + UDP-D-glucuronate  (cytosol)
   MetaNetX MNXR70030